# Protein translocation > plasmodesmata intercellular trafficking > regulatory protein (MPB2C)

Organism: Populus trichocarpa
Source: MapMan bin assignment (PLAZA 5.0)

Genes assigned to this bin (1):
- LOC7494571 (protein MICROTUBULE BINDING PROTEIN 2C)

Identifier: 23.6.2
Parent bin: Protein translocation > plasmodesmata intercellular trafficking
